Organism: Eucalyptus grandis
Source: PlantRegMap (part 1 of 2)
Method: promoter scan with the factor's binding motif, no further support

Genes with the motif in their promoter (2924):
Eucgr.A00006, Eucgr.A00015, Eucgr.A00019, Eucgr.A00036, Eucgr.A00045, Eucgr.A00084, Eucgr.A00085, Eucgr.A00093, Eucgr.A00094, Eucgr.A00110, Eucgr.A00118, Eucgr.A00192, Eucgr.A00193, Eucgr.A00239, Eucgr.A00241, Eucgr.A00246, Eucgr.A00248, Eucgr.A00249, Eucgr.A00253, Eucgr.A00280, Eucgr.A00303, Eucgr.A00304, Eucgr.A00306, Eucgr.A00307, Eucgr.A00394,
Eucgr.A00396, Eucgr.A00397, Eucgr.A00412, Eucgr.A00422, Eucgr.A00426, Eucgr.A00427, Eucgr.A00481, Eucgr.A00491, Eucgr.A00496, Eucgr.A00501, Eucgr.A00543, Eucgr.A00547, Eucgr.A00557, Eucgr.A00607, Eucgr.A00615, Eucgr.A00626, Eucgr.A00633, Eucgr.A00642, Eucgr.A00645, Eucgr.A00656, Eucgr.A00699, Eucgr.A00708, Eucgr.A00733, Eucgr.A00781, Eucgr.A00786,
Eucgr.A00794, Eucgr.A00798, Eucgr.A00828, Eucgr.A00844, Eucgr.A00848, Eucgr.A00855, Eucgr.A00872, Eucgr.A00890, Eucgr.A00891, Eucgr.A00906, Eucgr.A00913, Eucgr.A00951, Eucgr.A00974, Eucgr.A00993, Eucgr.A01004, Eucgr.A01046, Eucgr.A01057, Eucgr.A01061, Eucgr.A01088, Eucgr.A01096, Eucgr.A01097, Eucgr.A01108, Eucgr.A01110, Eucgr.A01143, Eucgr.A01217,
Eucgr.A01218, Eucgr.A01317, Eucgr.A01322, Eucgr.A01326, Eucgr.A01327, Eucgr.A01334, Eucgr.A01341, Eucgr.A01343, Eucgr.A01347, Eucgr.A01348, Eucgr.A01353, Eucgr.A01354, Eucgr.A01357, Eucgr.A01374, Eucgr.A01398, Eucgr.A01430, Eucgr.A01431, Eucgr.A01432, Eucgr.A01454, Eucgr.A01463, Eucgr.A01471, Eucgr.A01472, Eucgr.A01496, Eucgr.A01525, Eucgr.A01527,
Eucgr.A01531, Eucgr.A01542, Eucgr.A01566, Eucgr.A01567, Eucgr.A01571, Eucgr.A01576, Eucgr.A01600, Eucgr.A01606, Eucgr.A01617, Eucgr.A01623, Eucgr.A01649, Eucgr.A01653, Eucgr.A01654, Eucgr.A01710, Eucgr.A01775, Eucgr.A01818, Eucgr.A01822, Eucgr.A01834, Eucgr.A01845, Eucgr.A01848, Eucgr.A01853, Eucgr.A01865, Eucgr.A01886, Eucgr.A01897, Eucgr.A01914,
Eucgr.A01918, Eucgr.A01929, Eucgr.A01960, Eucgr.A01993, Eucgr.A02006, Eucgr.A02021, Eucgr.A02069, Eucgr.A02089, Eucgr.A02127, Eucgr.A02131, Eucgr.A02133, Eucgr.A02136, Eucgr.A02139, Eucgr.A02151, Eucgr.A02156, Eucgr.A02201, Eucgr.A02205, Eucgr.A02230, Eucgr.A02240, Eucgr.A02249, Eucgr.A02267, Eucgr.A02277, Eucgr.A02292, Eucgr.A02337, Eucgr.A02358,
Eucgr.A02371, Eucgr.A02386, Eucgr.A02387, Eucgr.A02413, Eucgr.A02415, Eucgr.A02418, Eucgr.A02426, Eucgr.A02440, Eucgr.A02510, Eucgr.A02567, Eucgr.A02572, Eucgr.A02595, Eucgr.A02601, Eucgr.A02629, Eucgr.A02642, Eucgr.A02654, Eucgr.A02655, Eucgr.A02660, Eucgr.A02672, Eucgr.A02686, Eucgr.A02693, Eucgr.A02707, Eucgr.A02709, Eucgr.A02710, Eucgr.A02711,
Eucgr.A02718, Eucgr.A02719, Eucgr.A02725, Eucgr.A02737, Eucgr.A02743, Eucgr.A02749, Eucgr.A02753, Eucgr.A02755, Eucgr.A02767, Eucgr.A02778, Eucgr.A02787, Eucgr.A02804, Eucgr.A02817, Eucgr.A02821, Eucgr.A02839, Eucgr.A02886, Eucgr.A02906, Eucgr.A02932, Eucgr.A02933, Eucgr.A02948, Eucgr.A02967, Eucgr.A02993, Eucgr.B00043, Eucgr.B00073, Eucgr.B00088,
Eucgr.B00108, Eucgr.B00140, Eucgr.B00148, Eucgr.B00149, Eucgr.B00158, Eucgr.B00165, Eucgr.B00174, Eucgr.B00176, Eucgr.B00217, Eucgr.B00224, Eucgr.B00226, Eucgr.B00227, Eucgr.B00251, Eucgr.B00282, Eucgr.B00292, Eucgr.B00298, Eucgr.B00309, Eucgr.B00321, Eucgr.B00333, Eucgr.B00338, Eucgr.B00340, Eucgr.B00351, Eucgr.B00356, Eucgr.B00382, Eucgr.B00389,
Eucgr.B00398, Eucgr.B00412, Eucgr.B00432, Eucgr.B00467, Eucgr.B00510, Eucgr.B00512, Eucgr.B00531, Eucgr.B00533, Eucgr.B00534, Eucgr.B00537, Eucgr.B00563, Eucgr.B00568, Eucgr.B00587, Eucgr.B00624, Eucgr.B00630, Eucgr.B00635, Eucgr.B00644, Eucgr.B00646, Eucgr.B00649, Eucgr.B00651, Eucgr.B00655, Eucgr.B00656, Eucgr.B00657, Eucgr.B00667, Eucgr.B00692,
Eucgr.B00695, Eucgr.B00700, Eucgr.B00706, Eucgr.B00742, Eucgr.B00831, Eucgr.B00837, Eucgr.B00838, Eucgr.B00841, Eucgr.B00843, Eucgr.B00853, Eucgr.B00857, Eucgr.B00864, Eucgr.B00875, Eucgr.B00877, Eucgr.B00887, Eucgr.B00957, Eucgr.B00982, Eucgr.B00999, Eucgr.B01053, Eucgr.B01082, Eucgr.B01105, Eucgr.B01188, Eucgr.B01217, Eucgr.B01230, Eucgr.B01260,
Eucgr.B01280, Eucgr.B01286, Eucgr.B01324, Eucgr.B01416, Eucgr.B01418, Eucgr.B01423, Eucgr.B01461, Eucgr.B01482, Eucgr.B01491, Eucgr.B01492, Eucgr.B01496, Eucgr.B01517, Eucgr.B01552, Eucgr.B01571, Eucgr.B01588, Eucgr.B01592, Eucgr.B01665, Eucgr.B01669, Eucgr.B01693, Eucgr.B01722, Eucgr.B01731, Eucgr.B01737, Eucgr.B01738, Eucgr.B01769, Eucgr.B01780,
Eucgr.B01905, Eucgr.B01911, Eucgr.B01915, Eucgr.B01916, Eucgr.B01946, Eucgr.B01949, Eucgr.B02001, Eucgr.B02027, Eucgr.B02066, Eucgr.B02109, Eucgr.B02112, Eucgr.B02120, Eucgr.B02133, Eucgr.B02145, Eucgr.B02168, Eucgr.B02192, Eucgr.B02210, Eucgr.B02221, Eucgr.B02236, Eucgr.B02238, Eucgr.B02247, Eucgr.B02267, Eucgr.B02271, Eucgr.B02272, Eucgr.B02275,
Eucgr.B02279, Eucgr.B02307, Eucgr.B02316, Eucgr.B02319, Eucgr.B02320, Eucgr.B02365, Eucgr.B02370, Eucgr.B02382, Eucgr.B02383, Eucgr.B02408, Eucgr.B02410, Eucgr.B02429, Eucgr.B02443, Eucgr.B02444, Eucgr.B02467, Eucgr.B02483, Eucgr.B02529, Eucgr.B02530, Eucgr.B02546, Eucgr.B02555, Eucgr.B02576, Eucgr.B02593, Eucgr.B02614, Eucgr.B02640, Eucgr.B02694,
Eucgr.B02721, Eucgr.B02722, Eucgr.B02727, Eucgr.B02747, Eucgr.B02750, Eucgr.B02760, Eucgr.B02766, Eucgr.B02770, Eucgr.B02778, Eucgr.B02792, Eucgr.B02815, Eucgr.B02829, Eucgr.B02854, Eucgr.B02862, Eucgr.B02870, Eucgr.B02877, Eucgr.B02881, Eucgr.B02912, Eucgr.B02941, Eucgr.B02942, Eucgr.B02943, Eucgr.B02974, Eucgr.B02984, Eucgr.B03004, Eucgr.B03029,
Eucgr.B03051, Eucgr.B03054, Eucgr.B03067, Eucgr.B03069, Eucgr.B03089, Eucgr.B03093, Eucgr.B03095, Eucgr.B03102, Eucgr.B03106, Eucgr.B03116, Eucgr.B03126, Eucgr.B03129, Eucgr.B03160, Eucgr.B03161, Eucgr.B03168, Eucgr.B03170, Eucgr.B03179, Eucgr.B03204, Eucgr.B03235, Eucgr.B03236, Eucgr.B03237, Eucgr.B03274, Eucgr.B03275, Eucgr.B03293, Eucgr.B03317,
Eucgr.B03343, Eucgr.B03358, Eucgr.B03374, Eucgr.B03375, Eucgr.B03382, Eucgr.B03412, Eucgr.B03414, Eucgr.B03418, Eucgr.B03427, Eucgr.B03434, Eucgr.B03437, Eucgr.B03445, Eucgr.B03460, Eucgr.B03462, Eucgr.B03487, Eucgr.B03509, Eucgr.B03517, Eucgr.B03545, Eucgr.B03553, Eucgr.B03555, Eucgr.B03575, Eucgr.B03586, Eucgr.B03587, Eucgr.B03588, Eucgr.B03603,
Eucgr.B03618, Eucgr.B03639, Eucgr.B03642, Eucgr.B03667, Eucgr.B03679, Eucgr.B03681, Eucgr.B03695, Eucgr.B03706, Eucgr.B03708, Eucgr.B03710, Eucgr.B03727, Eucgr.B03734, Eucgr.B03789, Eucgr.B03793, Eucgr.B03794, Eucgr.B03815, Eucgr.B03816, Eucgr.B03822, Eucgr.B03837, Eucgr.B03838, Eucgr.B03872, Eucgr.B03891, Eucgr.B03908, Eucgr.B03909, Eucgr.B03939,
Eucgr.B03950, Eucgr.B03961, Eucgr.B03971, Eucgr.B03977, Eucgr.B03981, Eucgr.B03986, Eucgr.B04026, Eucgr.B04034, Eucgr.C00026, Eucgr.C00034, Eucgr.C00064, Eucgr.C00068, Eucgr.C00072, Eucgr.C00077, Eucgr.C00078, Eucgr.C00100, Eucgr.C00104, Eucgr.C00113, Eucgr.C00129, Eucgr.C00132, Eucgr.C00146, Eucgr.C00161, Eucgr.C00179, Eucgr.C00181, Eucgr.C00197,
Eucgr.C00204, Eucgr.C00246, Eucgr.C00262, Eucgr.C00284, Eucgr.C00285, Eucgr.C00319, Eucgr.C00332, Eucgr.C00353, Eucgr.C00355, Eucgr.C00357, Eucgr.C00360, Eucgr.C00362, Eucgr.C00371, Eucgr.C00384, Eucgr.C00403, Eucgr.C00437, Eucgr.C00442, Eucgr.C00455, Eucgr.C00460, Eucgr.C00496, Eucgr.C00542, Eucgr.C00559, Eucgr.C00569, Eucgr.C00579, Eucgr.C00580,
Eucgr.C00581, Eucgr.C00583, Eucgr.C00599, Eucgr.C00606, Eucgr.C00613, Eucgr.C00621, Eucgr.C00643, Eucgr.C00645, Eucgr.C00664, Eucgr.C00669, Eucgr.C00670, Eucgr.C00672, Eucgr.C00673, Eucgr.C00674, Eucgr.C00678, Eucgr.C00726, Eucgr.C00730, Eucgr.C00742, Eucgr.C00757, Eucgr.C00770, Eucgr.C00780, Eucgr.C00788, Eucgr.C00794, Eucgr.C00797, Eucgr.C00818,
Eucgr.C00842, Eucgr.C00846, Eucgr.C00847, Eucgr.C00849, Eucgr.C00853, Eucgr.C00863, Eucgr.C00891, Eucgr.C00910, Eucgr.C00914, Eucgr.C00915, Eucgr.C00918, Eucgr.C00960, Eucgr.C00965, Eucgr.C00983, Eucgr.C00995, Eucgr.C00996, Eucgr.C01020, Eucgr.C01044, Eucgr.C01063, Eucgr.C01083, Eucgr.C01121, Eucgr.C01140, Eucgr.C01156, Eucgr.C01164, Eucgr.C01176,
Eucgr.C01177, Eucgr.C01179, Eucgr.C01181, Eucgr.C01233, Eucgr.C01247, Eucgr.C01249, Eucgr.C01251, Eucgr.C01260, Eucgr.C01265, Eucgr.C01269, Eucgr.C01271, Eucgr.C01278, Eucgr.C01302, Eucgr.C01313, Eucgr.C01362, Eucgr.C01400, Eucgr.C01405, Eucgr.C01410, Eucgr.C01413, Eucgr.C01415, Eucgr.C01418, Eucgr.C01428, Eucgr.C01440, Eucgr.C01442, Eucgr.C01445,
Eucgr.C01446, Eucgr.C01451, Eucgr.C01510, Eucgr.C01516, Eucgr.C01522, Eucgr.C01536, Eucgr.C01581, Eucgr.C01585, Eucgr.C01586, Eucgr.C01632, Eucgr.C01639, Eucgr.C01671, Eucgr.C01686, Eucgr.C01687, Eucgr.C01690, Eucgr.C01699, Eucgr.C01711, Eucgr.C01744, Eucgr.C01752, Eucgr.C01762, Eucgr.C01816, Eucgr.C01891, Eucgr.C01905, Eucgr.C01995, Eucgr.C02029,
Eucgr.C02031, Eucgr.C02048, Eucgr.C02062, Eucgr.C02102, Eucgr.C02103, Eucgr.C02104, Eucgr.C02143, Eucgr.C02149, Eucgr.C02152, Eucgr.C02158, Eucgr.C02168, Eucgr.C02172, Eucgr.C02181, Eucgr.C02182, Eucgr.C02184, Eucgr.C02197, Eucgr.C02216, Eucgr.C02249, Eucgr.C02261, Eucgr.C02263, Eucgr.C02284, Eucgr.C02307, Eucgr.C02315, Eucgr.C02320, Eucgr.C02330,
Eucgr.C02340, Eucgr.C02346, Eucgr.C02362, Eucgr.C02375, Eucgr.C02381, Eucgr.C02393, Eucgr.C02423, Eucgr.C02438, Eucgr.C02482, Eucgr.C02501, Eucgr.C02504, Eucgr.C02505, Eucgr.C02506, Eucgr.C02511, Eucgr.C02521, Eucgr.C02666, Eucgr.C02671, Eucgr.C02674, Eucgr.C02680, Eucgr.C02681, Eucgr.C02687, Eucgr.C02690, Eucgr.C02733, Eucgr.C02735, Eucgr.C02766,
Eucgr.C02768, Eucgr.C02776, Eucgr.C02777, Eucgr.C02789, Eucgr.C02790, Eucgr.C02831, Eucgr.C02860, Eucgr.C02862, Eucgr.C02875, Eucgr.C02932, Eucgr.C02935, Eucgr.C02997, Eucgr.C03004, Eucgr.C03009, Eucgr.C03026, Eucgr.C03053, Eucgr.C03174, Eucgr.C03180, Eucgr.C03195, Eucgr.C03252, Eucgr.C03261, Eucgr.C03308, Eucgr.C03325, Eucgr.C03359, Eucgr.C03415,
Eucgr.C03417, Eucgr.C03437, Eucgr.C03440, Eucgr.C03441, Eucgr.C03465, Eucgr.C03474, Eucgr.C03543, Eucgr.C03588, Eucgr.C03666, Eucgr.C03692, Eucgr.C03697, Eucgr.C03704, Eucgr.C03706, Eucgr.C03729, Eucgr.C03732, Eucgr.C03820, Eucgr.C03835, Eucgr.C03839, Eucgr.C03863, Eucgr.C03901, Eucgr.C03920, Eucgr.C03943, Eucgr.C03960, Eucgr.C03978, Eucgr.C03980,
Eucgr.C03982, Eucgr.C04005, Eucgr.C04030, Eucgr.C04031, Eucgr.C04088, Eucgr.C04091, Eucgr.C04093, Eucgr.C04134, Eucgr.C04135, Eucgr.C04138, Eucgr.C04156, Eucgr.C04180, Eucgr.C04183, Eucgr.C04188, Eucgr.C04189, Eucgr.C04205, Eucgr.C04212, Eucgr.C04216, Eucgr.C04218, Eucgr.C04220, Eucgr.C04252, Eucgr.C04259, Eucgr.C04268, Eucgr.C04269, Eucgr.C04279,
Eucgr.C04312, Eucgr.C04317, Eucgr.C04381, Eucgr.C04383, Eucgr.C04384, Eucgr.C04409, Eucgr.D00013, Eucgr.D00033, Eucgr.D00053, Eucgr.D00103, Eucgr.D00106, Eucgr.D00111, Eucgr.D00136, Eucgr.D00166, Eucgr.D00186, Eucgr.D00194, Eucgr.D00196, Eucgr.D00243, Eucgr.D00263, Eucgr.D00267, Eucgr.D00282, Eucgr.D00305, Eucgr.D00344, Eucgr.D00406, Eucgr.D00412,
Eucgr.D00416, Eucgr.D00426, Eucgr.D00438, Eucgr.D00450, Eucgr.D00476, Eucgr.D00511, Eucgr.D00553, Eucgr.D00571, Eucgr.D00578, Eucgr.D00580, Eucgr.D00582, Eucgr.D00597, Eucgr.D00599, Eucgr.D00602, Eucgr.D00607, Eucgr.D00612, Eucgr.D00632, Eucgr.D00641, Eucgr.D00653, Eucgr.D00685, Eucgr.D00705, Eucgr.D00729, Eucgr.D00735, Eucgr.D00738, Eucgr.D00806,
Eucgr.D00815, Eucgr.D00818, Eucgr.D00821, Eucgr.D00860, Eucgr.D00925, Eucgr.D00965, Eucgr.D00975, Eucgr.D01016, Eucgr.D01028, Eucgr.D01065, Eucgr.D01093, Eucgr.D01095, Eucgr.D01124, Eucgr.D01128, Eucgr.D01139, Eucgr.D01155, Eucgr.D01170, Eucgr.D01222, Eucgr.D01232, Eucgr.D01235, Eucgr.D01249, Eucgr.D01301, Eucgr.D01315, Eucgr.D01324, Eucgr.D01332,
Eucgr.D01334, Eucgr.D01353, Eucgr.D01354, Eucgr.D01355, Eucgr.D01359, Eucgr.D01360, Eucgr.D01366, Eucgr.D01381, Eucgr.D01395, Eucgr.D01414, Eucgr.D01416, Eucgr.D01422, Eucgr.D01425, Eucgr.D01426, Eucgr.D01431, Eucgr.D01441, Eucgr.D01562, Eucgr.D01587, Eucgr.D01599, Eucgr.D01618, Eucgr.D01624, Eucgr.D01626, Eucgr.D01628, Eucgr.D01659, Eucgr.D01674,
Eucgr.D01680, Eucgr.D01682, Eucgr.D01693, Eucgr.D01725, Eucgr.D01737, Eucgr.D01739, Eucgr.D01751, Eucgr.D01761, Eucgr.D01765, Eucgr.D01771, Eucgr.D01774, Eucgr.D01779, Eucgr.D01799, Eucgr.D01800, Eucgr.D01802, Eucgr.D01803, Eucgr.D01808, Eucgr.D01840, Eucgr.D01844, Eucgr.D01846, Eucgr.D01849, Eucgr.D01851, Eucgr.D01883, Eucgr.D01901, Eucgr.D01908,
Eucgr.D01909, Eucgr.D01915, Eucgr.D01936, Eucgr.D01940, Eucgr.D01947, Eucgr.D01959, Eucgr.D01966, Eucgr.D01973, Eucgr.D01979, Eucgr.D01994, Eucgr.D02006, Eucgr.D02016, Eucgr.D02067, Eucgr.D02070, Eucgr.D02100, Eucgr.D02127, Eucgr.D02138, Eucgr.D02139, Eucgr.D02181, Eucgr.D02190, Eucgr.D02196, Eucgr.D02199, Eucgr.D02201, Eucgr.D02203, Eucgr.D02208,
Eucgr.D02215, Eucgr.D02237, Eucgr.D02247, Eucgr.D02267, Eucgr.D02286, Eucgr.D02312, Eucgr.D02327, Eucgr.D02348, Eucgr.D02363, Eucgr.D02366, Eucgr.D02372, Eucgr.D02379, Eucgr.D02382, Eucgr.D02430, Eucgr.D02432, Eucgr.D02433, Eucgr.D02443, Eucgr.D02444, Eucgr.D02448, Eucgr.D02450, Eucgr.D02453, Eucgr.D02464, Eucgr.D02466, Eucgr.D02470, Eucgr.D02481,
Eucgr.D02494, Eucgr.D02506, Eucgr.D02509, Eucgr.D02523, Eucgr.D02526, Eucgr.D02528, Eucgr.D02539, Eucgr.D02553, Eucgr.D02554, Eucgr.D02561, Eucgr.D02578, Eucgr.D02582, Eucgr.D02589, Eucgr.D02596, Eucgr.D02601, Eucgr.D02603, Eucgr.D02650, Eucgr.D02658, Eucgr.E00005, Eucgr.E00048, Eucgr.E00096, Eucgr.E00098, Eucgr.E00105, Eucgr.E00114, Eucgr.E00117,
Eucgr.E00158, Eucgr.E00166, Eucgr.E00173, Eucgr.E00226, Eucgr.E00228, Eucgr.E00250, Eucgr.E00269, Eucgr.E00270, Eucgr.E00282, Eucgr.E00291, Eucgr.E00316, Eucgr.E00334, Eucgr.E00346, Eucgr.E00349, Eucgr.E00353, Eucgr.E00397, Eucgr.E00401, Eucgr.E00420, Eucgr.E00424, Eucgr.E00434, Eucgr.E00454, Eucgr.E00457, Eucgr.E00459, Eucgr.E00473, Eucgr.E00513,
Eucgr.E00519, Eucgr.E00526, Eucgr.E00527, Eucgr.E00528, Eucgr.E00532, Eucgr.E00539, Eucgr.E00552, Eucgr.E00554, Eucgr.E00572, Eucgr.E00577, Eucgr.E00581, Eucgr.E00594, Eucgr.E00595, Eucgr.E00598, Eucgr.E00606, Eucgr.E00608, Eucgr.E00619, Eucgr.E00626, Eucgr.E00630, Eucgr.E00638, Eucgr.E00642, Eucgr.E00646, Eucgr.E00650, Eucgr.E00655, Eucgr.E00680,
Eucgr.E00713, Eucgr.E00715, Eucgr.E00783, Eucgr.E00821, Eucgr.E00832, Eucgr.E00844, Eucgr.E00854, Eucgr.E00877, Eucgr.E00888, Eucgr.E00891, Eucgr.E00928, Eucgr.E00938, Eucgr.E00971, Eucgr.E00998, Eucgr.E01003, Eucgr.E01015, Eucgr.E01030, Eucgr.E01036, Eucgr.E01038, Eucgr.E01051, Eucgr.E01055, Eucgr.E01073, Eucgr.E01087, Eucgr.E01095, Eucgr.E01100,
Eucgr.E01119, Eucgr.E01128, Eucgr.E01129, Eucgr.E01132, Eucgr.E01138, Eucgr.E01151, Eucgr.E01153, Eucgr.E01170, Eucgr.E01172, Eucgr.E01176, Eucgr.E01185, Eucgr.E01187, Eucgr.E01190, Eucgr.E01201, Eucgr.E01205, Eucgr.E01206, Eucgr.E01239, Eucgr.E01244, Eucgr.E01246, Eucgr.E01293, Eucgr.E01322, Eucgr.E01326, Eucgr.E01328, Eucgr.E01335, Eucgr.E01337,
Eucgr.E01340, Eucgr.E01341, Eucgr.E01342, Eucgr.E01346, Eucgr.E01348, Eucgr.E01349, Eucgr.E01365, Eucgr.E01366, Eucgr.E01413, Eucgr.E01414, Eucgr.E01417, Eucgr.E01426, Eucgr.E01469, Eucgr.E01497, Eucgr.E01502, Eucgr.E01512, Eucgr.E01545, Eucgr.E01546, Eucgr.E01549, Eucgr.E01551, Eucgr.E01578, Eucgr.E01579, Eucgr.E01593, Eucgr.E01659, Eucgr.E01678,
Eucgr.E01695, Eucgr.E01703, Eucgr.E01704, Eucgr.E01707, Eucgr.E01709, Eucgr.E01713, Eucgr.E01726, Eucgr.E01754, Eucgr.E01774, Eucgr.E01894, Eucgr.E01901, Eucgr.E01902, Eucgr.E01903, Eucgr.E01904, Eucgr.E01907, Eucgr.E01911, Eucgr.E01924, Eucgr.E01934, Eucgr.E01939, Eucgr.E01998, Eucgr.E01999, Eucgr.E02024, Eucgr.E02047, Eucgr.E02052, Eucgr.E02057,
Eucgr.E02060, Eucgr.E02072, Eucgr.E02148, Eucgr.E02154, Eucgr.E02173, Eucgr.E02205, Eucgr.E02239, Eucgr.E02278, Eucgr.E02301, Eucgr.E02320, Eucgr.E02360, Eucgr.E02387, Eucgr.E02397, Eucgr.E02403, Eucgr.E02430, Eucgr.E02434, Eucgr.E02466, Eucgr.E02469, Eucgr.E02470, Eucgr.E02475, Eucgr.E02481, Eucgr.E02491, Eucgr.E02492, Eucgr.E02543, Eucgr.E02550,
Eucgr.E02566, Eucgr.E02600, Eucgr.E02753, Eucgr.E02757, Eucgr.E02759, Eucgr.E02765, Eucgr.E02839, Eucgr.E02848, Eucgr.E02852, Eucgr.E02882, Eucgr.E02889, Eucgr.E02911, Eucgr.E02915, Eucgr.E02936, Eucgr.E03070, Eucgr.E03102, Eucgr.E03114, Eucgr.E03153, Eucgr.E03165, Eucgr.E03166, Eucgr.E03241, Eucgr.E03252, Eucgr.E03258, Eucgr.E03305, Eucgr.E03347,
Eucgr.E03348, Eucgr.E03350, Eucgr.E03352, Eucgr.E03353, Eucgr.E03354, Eucgr.E03355, Eucgr.E03359, Eucgr.E03380, Eucgr.E03397, Eucgr.E03399, Eucgr.E03439, Eucgr.E03441, Eucgr.E03445, Eucgr.E03448, Eucgr.E03460, Eucgr.E03468, Eucgr.E03516, Eucgr.E03534, Eucgr.E03557, Eucgr.E03568, Eucgr.E03569, Eucgr.E03597, Eucgr.E03658, Eucgr.E03669, Eucgr.E03670,
Eucgr.E03702, Eucgr.E03761, Eucgr.E03789, Eucgr.E03829, Eucgr.E03833, Eucgr.E03840, Eucgr.E03842, Eucgr.E03848, Eucgr.E03850, Eucgr.E03855, Eucgr.E03858, Eucgr.E03870, Eucgr.E03877, Eucgr.E03887, Eucgr.E03908, Eucgr.E03921, Eucgr.E03923, Eucgr.E03924, Eucgr.E03936, Eucgr.E03952, Eucgr.E03953, Eucgr.E03956, Eucgr.E04011, Eucgr.E04012, Eucgr.E04016,
Eucgr.E04023, Eucgr.E04051, Eucgr.E04055, Eucgr.E04058, Eucgr.E04059, Eucgr.E04075, Eucgr.E04079, Eucgr.E04115, Eucgr.E04118, Eucgr.E04171, Eucgr.E04206, Eucgr.E04247, Eucgr.E04249, Eucgr.E04313, Eucgr.E04316, Eucgr.E04328, Eucgr.E04338, Eucgr.E04362, Eucgr.F00012, Eucgr.F00028, Eucgr.F00039, Eucgr.F00040, Eucgr.F00082, Eucgr.F00083, Eucgr.F00104,
Eucgr.F00130, Eucgr.F00132, Eucgr.F00133, Eucgr.F00150, Eucgr.F00153, Eucgr.F00157, Eucgr.F00222, Eucgr.F00233, Eucgr.F00237, Eucgr.F00239, Eucgr.F00252, Eucgr.F00263, Eucgr.F00299, Eucgr.F00307, Eucgr.F00319, Eucgr.F00330, Eucgr.F00331, Eucgr.F00371, Eucgr.F00404, Eucgr.F00421, Eucgr.F00422, Eucgr.F00427, Eucgr.F00436, Eucgr.F00447, Eucgr.F00450,
Eucgr.F00456, Eucgr.F00464, Eucgr.F00467, Eucgr.F00555, Eucgr.F00710, Eucgr.F00717, Eucgr.F00745, Eucgr.F00750, Eucgr.F00754, Eucgr.F00758, Eucgr.F00771, Eucgr.F00805, Eucgr.F00891, Eucgr.F00926, Eucgr.F00950, Eucgr.F00951, Eucgr.F00952, Eucgr.F01005, Eucgr.F01050, Eucgr.F01068, Eucgr.F01074, Eucgr.F01083, Eucgr.F01088, Eucgr.F01091, Eucgr.F01130,
Eucgr.F01160, Eucgr.F01172, Eucgr.F01225, Eucgr.F01231, Eucgr.F01248, Eucgr.F01300, Eucgr.F01362, Eucgr.F01368, Eucgr.F01411, Eucgr.F01442, Eucgr.F01479, Eucgr.F01480, Eucgr.F01491, Eucgr.F01501, Eucgr.F01502, Eucgr.F01505, Eucgr.F01532, Eucgr.F01546, Eucgr.F01547, Eucgr.F01559, Eucgr.F01562, Eucgr.F01571, Eucgr.F01578, Eucgr.F01585, Eucgr.F01593,
Eucgr.F01631, Eucgr.F01632, Eucgr.F01633, Eucgr.F01637, Eucgr.F01640, Eucgr.F01642, Eucgr.F01644, Eucgr.F01646, Eucgr.F01676, Eucgr.F01678, Eucgr.F01679, Eucgr.F01680, Eucgr.F01696, Eucgr.F01700, Eucgr.F01707, Eucgr.F01709, Eucgr.F01712, Eucgr.F01727, Eucgr.F01732, Eucgr.F01755, Eucgr.F01767, Eucgr.F01781, Eucgr.F01783, Eucgr.F01785, Eucgr.F01814,
Eucgr.F01903, Eucgr.F01961, Eucgr.F01963, Eucgr.F01977, Eucgr.F02016, Eucgr.F02018, Eucgr.F02045, Eucgr.F02049, Eucgr.F02073, Eucgr.F02085, Eucgr.F02136, Eucgr.F02148, Eucgr.F02158, Eucgr.F02159, Eucgr.F02181, Eucgr.F02197, Eucgr.F02203, Eucgr.F02212, Eucgr.F02230, Eucgr.F02234, Eucgr.F02258, Eucgr.F02271, Eucgr.F02277, Eucgr.F02295, Eucgr.F02296,
Eucgr.F02298, Eucgr.F02368, Eucgr.F02382, Eucgr.F02438, Eucgr.F02441, Eucgr.F02442, Eucgr.F02488, Eucgr.F02494, Eucgr.F02572, Eucgr.F02579, Eucgr.F02583, Eucgr.F02636, Eucgr.F02659, Eucgr.F02674, Eucgr.F02675, Eucgr.F02707, Eucgr.F02708, Eucgr.F02722, Eucgr.F02726, Eucgr.F02737, Eucgr.F02738, Eucgr.F02745, Eucgr.F02752, Eucgr.F02768, Eucgr.F02781,
Eucgr.F02792, Eucgr.F02802, Eucgr.F02854, Eucgr.F02862, Eucgr.F02871, Eucgr.F02875, Eucgr.F02915, Eucgr.F02969, Eucgr.F02978, Eucgr.F02988, Eucgr.F03004, Eucgr.F03008, Eucgr.F03024, Eucgr.F03034, Eucgr.F03038, Eucgr.F03039, Eucgr.F03051, Eucgr.F03056, Eucgr.F03062, Eucgr.F03063, Eucgr.F03064, Eucgr.F03071, Eucgr.F03076, Eucgr.F03123, Eucgr.F03126,
Eucgr.F03144, Eucgr.F03162, Eucgr.F03163, Eucgr.F03165, Eucgr.F03171, Eucgr.F03183, Eucgr.F03184, Eucgr.F03194, Eucgr.F03229, Eucgr.F03231, Eucgr.F03264, Eucgr.F03265, Eucgr.F03275, Eucgr.F03286, Eucgr.F03317, Eucgr.F03335, Eucgr.F03338, Eucgr.F03339, Eucgr.F03342, Eucgr.F03356, Eucgr.F03392, Eucgr.F03415, Eucgr.F03416, Eucgr.F03424, Eucgr.F03461,
Eucgr.F03462, Eucgr.F03506, Eucgr.F03524, Eucgr.F03532, Eucgr.F03553, Eucgr.F03572, Eucgr.F03591, Eucgr.F03597, Eucgr.F03603, Eucgr.F03614, Eucgr.F03634, Eucgr.F03635, Eucgr.F03636, Eucgr.F03637, Eucgr.F03643, Eucgr.F03650, Eucgr.F03659, Eucgr.F03671, Eucgr.F03678, Eucgr.F03684, Eucgr.F03685, Eucgr.F03689, Eucgr.F03695, Eucgr.F03698, Eucgr.F03705,
Eucgr.F03738, Eucgr.F03768, Eucgr.F03769, Eucgr.F03786, Eucgr.F03790, Eucgr.F03801, Eucgr.F03805, Eucgr.F03806, Eucgr.F03814, Eucgr.F03823, Eucgr.F03840, Eucgr.F03843, Eucgr.F03878, Eucgr.F03884, Eucgr.F03908, Eucgr.F03922, Eucgr.F03932, Eucgr.F03936, Eucgr.F03944, Eucgr.F03948, Eucgr.F03960, Eucgr.F03980, Eucgr.F03988, Eucgr.F03993, Eucgr.F04023,
Eucgr.F04031, Eucgr.F04035, Eucgr.F04065, Eucgr.F04075, Eucgr.F04086, Eucgr.F04089, Eucgr.F04096, Eucgr.F04098, Eucgr.F04102, Eucgr.F04113, Eucgr.F04120, Eucgr.F04152, Eucgr.F04204, Eucgr.F04206, Eucgr.F04214, Eucgr.F04274, Eucgr.F04277, Eucgr.F04291, Eucgr.F04333, Eucgr.F04368, Eucgr.F04380, Eucgr.F04386, Eucgr.F04403, Eucgr.F04404, Eucgr.F04405

Regulon: Eucgr.F00192 targets
